Peptidoglycan biosynthesis in Adlercreutzia rubneri

Class: Cell wall biogenesis. Proteins placed by automatic annotation (unreviewed entries).

Member: D-alanine--D-alanine ligase (EC 6.3.2.4). Genes: ddl (GO707_01595, A0A7K1T3K0), ddl (GO707_10065, A0A7K1T7E5)
  2 D-alanine + ATP = D-alanyl-D-alanine + ADP + phosphate + H(+) [RHEA:11224]
Member: UDP-N-acetylmuramate dehydrogenase (EC 1.3.1.98). Genes: murB (GO707_04220, A0A7K1T487), murB (GO707_05995, A0A7K1T5A2)
  UDP-N-acetyl-alpha-D-muramate + NADP(+) = UDP-N-acetyl-3-O-(1-carboxyvinyl)-alpha-D-glucosamine + NADPH + H(+) [RHEA:12248]
Member: glutamate racemase (EC 5.1.1.3). Genes: murI (GO707_09195, A0A7K1T6X7)
  L-glutamate = D-glutamate [RHEA:12813]
Member: UDP-N-acetylmuramoyl-L-alanine--D-glutamate ligase (EC 6.3.2.9). Genes: murD (GO707_04240, A0A7K1T469)
  UDP-N-acetyl-alpha-D-muramoyl-L-alanine + D-glutamate + ATP = UDP-N-acetyl-alpha-D-muramoyl-L-alanyl-D-glutamate + ADP + phosphate + H(+) [RHEA:16429]
Member: UDP-N-acetylglucosamine 1-carboxyvinyltransferase (EC 2.5.1.7). Genes: murA (GO707_09065, A0A7K1T6W4)
  phosphoenolpyruvate + UDP-N-acetyl-alpha-D-glucosamine = UDP-N-acetyl-3-O-(1-carboxyvinyl)-alpha-D-glucosamine + phosphate [RHEA:18681]
Member: UDP-N-acetylmuramate--L-alanine ligase (EC 6.3.2.8). Genes: murC (GO707_04225, A0A7K1T4U5)
  UDP-N-acetyl-alpha-D-muramate + L-alanine + ATP = UDP-N-acetyl-alpha-D-muramoyl-L-alanine + ADP + phosphate + H(+) [RHEA:23372]
Member: UDP-N-acetylmuramoyl-L-alanyl-D-glutamate--2,6-diaminopimelate ligase (EC 6.3.2.13). Genes: murE (GO707_04255, A0A7K1T465)
  UDP-N-acetyl-alpha-D-muramoyl-L-alanyl-D-glutamate + meso-2,6-diaminopimelate + ATP = UDP-N-acetyl-alpha-D-muramoyl-L-alanyl-gamma-D-glutamyl-meso-2,6-diaminopimelate + ADP + phosphate + H(+) [RHEA:23676]
Member: UDP-N-acetylmuramoyl-tripeptide--D-alanyl-D-alanine ligase (EC 6.3.2.10). Genes: murF (GO707_04250, A0A7K1T472)
  D-alanyl-D-alanine + UDP-N-acetyl-alpha-D-muramoyl-L-alanyl-gamma-D-glutamyl-meso-2,6-diaminopimelate + ATP = UDP-N-acetyl-alpha-D-muramoyl-L-alanyl-gamma-D-glutamyl-meso-2,6-diaminopimeloyl-D-alanyl-D-alanine + ADP + phosphate + H(+) [RHEA:28374]
Member: phospho-N-acetylmuramoyl-pentapeptide-transferase (EC 2.7.8.13). Genes: mraY (GO707_04245, A0A7K1T481)
  UDP-N-acetyl-alpha-D-muramoyl-L-alanyl-gamma-D-glutamyl-meso-2,6-diaminopimeloyl-D-alanyl-D-alanine + di-trans,octa-cis-undecaprenyl phosphate = di-trans,octa-cis-undecaprenyl diphospho-N-acetyl-alpha-D-muramoyl-L-alanyl-D-glutamyl-meso-2,6-diaminopimeloyl-D-alanyl-D-alanine + UMP [RHEA:28386]
Member: undecaprenyldiphospho-muramoylpentapeptide beta-N-acetylglucosaminyltransferase (EC 2.4.1.227). Genes: murG (GO707_04230, A0A7K1T4A9)
  di-trans,octa-cis-undecaprenyl diphospho-N-acetyl-alpha-D-muramoyl-L-alanyl-D-glutamyl-meso-2,6-diaminopimeloyl-D-alanyl-D-alanine + UDP-N-acetyl-alpha-D-glucosamine = di-trans,octa-cis-undecaprenyl diphospho-[N-acetyl-alpha-D-glucosaminyl-(1->4)]-N-acetyl-alpha-D-muramoyl-L-alanyl-D-glutamyl-meso-2,6-diaminopimeloyl-D-alanyl-D-alanine + UDP + H(+) [RHEA:31227]
Member: lipid II isoglutaminyl synthase (glutamine-hydrolyzing) (EC 6.3.5.13); glutaminase (EC 3.5.1.2). Genes: gatD (GO707_05760, A0A7K1T516)
  beta-D-GlcNAc-(1->4)-Mur2Ac(oyl-L-Ala-gamma-D-Glu-L-Lys-D-Ala-D-Ala)-di-trans,octa-cis-undecaprenyl diphosphate + L-glutamine + ATP + H2O = beta-D-GlcNAc-(1->4)-Mur2Ac(oyl-L-Ala-D-isoglutaminyl-L-Lys-D-Ala-D-Ala)-di-trans,octa-cis-undecaprenyl diphosphate + L-glutamate + ADP + phosphate + H(+) [RHEA:57928]
  L-glutamine + H2O = L-glutamate + NH4(+) [RHEA:15889]
  beta-D-GlcNAc-(1->4)-Mur2Ac(oyl-L-Ala-gamma-D-Glu-L-Lys-D-Ala-D-Ala)-di-trans,octa-cis-undecaprenyl diphosphate + ATP = beta-D-GlcNAc-(1->4)-Mur2Ac(oyl-L-Ala-gamma-D-O-P-Glu-L-Lys-D-Ala-D-Ala)-di-trans,octa-cis-undecaprenyl diphosphate + ADP [RHEA:59488]
  beta-D-GlcNAc-(1->4)-Mur2Ac(oyl-L-Ala-gamma-D-O-P-Glu-L-Lys-D-Ala-D-Ala)-di-trans,octa-cis-undecaprenyl diphosphate + NH4(+) = beta-D-GlcNAc-(1->4)-Mur2Ac(oyl-L-Ala-D-isoglutaminyl-L-Lys-D-Ala-D-Ala)-di-trans,octa-cis-undecaprenyl diphosphate + phosphate + H(+) [RHEA:57932]
Other members. Genes: GO707_08375 (A0A7K1T6H1), GO707_09200 (A0A7K1T6Y0)
